Galactose metabolism - Fontisubflavum oceani
KEGG pathway rhoc00052
Organism: Fontisubflavum oceani (Prokaryotes > Bacteria > Alphaproteobacteria > Fontisubflavum)
Derived from the reference map by orthology, which does not show that the pathway is active here.
Class: Metabolism > Carbohydrate metabolism

## Galactonate degradation, De Ley-Doudoroff pathway, galactonate => glycerate-3P (module M00552, complete in this genome)
(1) D-Galactonate => 2-Dehydro-3-deoxy-D-galactonate. D-Galactonate <=> 2-Dehydro-3-deoxy-D-galactonate + H2O (R03033, EC 4.2.1.6). Catalysed by galactonate dehydratase: QTA57_11775.
(2) 2-Dehydro-3-deoxy-D-galactonate => 2-Dehydro-3-deoxy-6-phospho-D-galactonate. ATP + 2-Dehydro-3-deoxy-D-galactonate <=> ADP + 2-Dehydro-3-deoxy-6-phospho-D-galactonate (R03387, EC 2.7.1.58). Catalysed by 2-dehydro-3-deoxygalactonokinase: QTA57_03065.
(3) 2-Dehydro-3-deoxy-6-phospho-D-galactonate => D-Glyceraldehyde 3-phosphate. 2-Dehydro-3-deoxy-6-phospho-D-galactonate <=> Pyruvate + D-Glyceraldehyde 3-phosphate (R01064, EC 4.1.2.21). Catalysed by 2-dehydro-3-deoxyphosphogalactonate aldolase: QTA57_03060.
(4) D-Glyceraldehyde 3-phosphate => 3-Phospho-D-glyceroyl phosphate. D-Glyceraldehyde 3-phosphate + Orthophosphate + NAD+ <=> 3-Phospho-D-glyceroyl phosphate + NADH + H+ (R01061, EC 1.2.1.12). Catalysed by glyceraldehyde 3-phosphate dehydrogenase (phosphorylating): gap (QTA57_11920), gap (QTA57_11930).
(5) 3-Phospho-D-glyceroyl phosphate => 3-Phospho-D-glycerate. ATP + 3-Phospho-D-glycerate <=> ADP + 3-Phospho-D-glyceroyl phosphate (R01512, EC 2.7.2.3). Catalysed by phosphoglycerate kinase: QTA57_11915.

## UDP-Galf biosynthesis, UDP-Glc => UDP-Galf (module M01004, complete in this genome)
(1) UDP-glucose <=> UDP-alpha-D-galactose (R00291, EC 5.1.3.2). Catalysed by UDP-glucose 4-epimerase: galE (QTA57_04625).
(2) UDP-alpha-D-galactose <=> UDP-alpha-D-galactofuranose (R00505, EC 5.4.99.9). Catalysed by UDP-galactopyranose mutase: QTA57_14290.

## Further reactions
D-Tagatose 6-phosphate <=> D-Tagatose 1,6-bisphosphate. D-Tagatose 6-phosphate + ATP <=> D-Tagatose 1,6-bisphosphate + ADP (R03236, EC 2.7.1.11). Catalysed by 6-phosphofructokinase 2: QTA57_10575.
D-Tagatose 6-phosphate <=> D-Tagatose 1,6-bisphosphate. CTP + D-Tagatose 6-phosphate <=> CDP + D-Tagatose 1,6-bisphosphate (R03237, EC 2.7.1.11). Catalysed by 6-phosphofructokinase 2: QTA57_10575.
D-Tagatose 6-phosphate <=> D-Tagatose 1,6-bisphosphate. UTP + D-Tagatose 6-phosphate <=> UDP + D-Tagatose 1,6-bisphosphate (R03238, EC 2.7.1.11). Catalysed by 6-phosphofructokinase 2: QTA57_10575.
D-Tagatose 6-phosphate <=> D-Tagatose 1,6-bisphosphate. ITP + D-Tagatose 6-phosphate <=> IDP + D-Tagatose 1,6-bisphosphate (R03239, EC 2.7.1.11). Catalysed by 6-phosphofructokinase 2: QTA57_10575.
D-Galactose => D-Galactono-1,4-lactone. D-Galactose + NAD+ <=> D-Galactono-1,4-lactone + NADH + H+ (R01094, EC 1.1.1.48). Catalysed by galactose dehydrogenase: QTA57_03070.
D-Galactose => D-Galactono-1,4-lactone. D-Galactose + NADP+ <=> D-Galactono-1,4-lactone + NADPH + H+ (R01097, EC 1.1.1.120, 1.1.1.48). Catalysed by galactose dehydrogenase: QTA57_03070.
alpha-D-Glucose <=> alpha-D-Glucose 6-phosphate. ATP + alpha-D-Glucose <=> ADP + alpha-D-Glucose 6-phosphate (R01786, EC 2.7.1.2). Catalysed by glucokinase: QTA57_12870.
Galactan => D-Galactose. Galactan + H2O <=> D-Galactose + Galactan (R01105, EC 3.2.1.23). Catalysed by beta-galactosidase: QTA57_03050.
alpha-D-Galactosyl-(1->3)-1D-myo-inositol <=> D-Galactose + myo-Inositol. alpha-D-Galactosyl-(1->3)-1D-myo-inositol + H2O <=> myo-Inositol + D-Galactose (R01194, EC 3.2.1.22). Catalysed by alpha-galactosidase: QTA57_03075.
Raffinose => Sucrose. Raffinose + H2O <=> D-Galactose + Sucrose (R01103, EC 3.2.1.22). Catalysed by alpha-galactosidase: QTA57_03075.
Sucrose => D-Glucose + D-Fructose. Sucrose + H2O <=> D-Fructose + D-Glucose (R00801, EC 3.2.1.20). Catalysed by alpha-glucosidase: QTA57_12900.
Melibiose => D-Galactose + D-Glucose. Melibiose + H2O <=> D-Galactose + D-Glucose (R01101, EC 3.2.1.22). Catalysed by alpha-galactosidase: QTA57_03075.
Stachyose => D-Galactose + Raffinose. Stachyose + H2O <=> Raffinose + D-Galactose (R03634, EC 3.2.1.22). Catalysed by alpha-galactosidase: QTA57_03075.
D-Gal alpha 1->6D-Gal alpha 1->6D-Glucose => Melibiose + D-Galactose. D-Gal alpha 1->6D-Gal alpha 1->6D-Glucose + H2O <=> D-Galactose + Melibiose (R05549, EC 3.2.1.22). Catalysed by alpha-galactosidase: QTA57_03075.
D-Glucose 1-phosphate <=> UDP-glucose. UTP + D-Glucose 1-phosphate <=> Diphosphate + UDP-glucose (R00289, EC 2.7.7.9). Catalysed by UTP--glucose-1-phosphate uridylyltransferase: galU (QTA57_04975).
D-Glucose 1-phosphate <=> alpha-D-Glucose 6-phosphate (R00959, EC 5.4.2.2). Catalysed by phosphomannomutase / phosphoglucomutase: QTA57_07760.
3-beta-D-Galactosyl-sn-glycerol <=> Glycerol + D-Galactose. 3-beta-D-Galactosyl-sn-glycerol + H2O <=> D-Galactose + Glycerol (R01104, EC 3.2.1.22). Catalysed by alpha-galactosidase: QTA57_03075.
Epimelibiose <=> D-Mannose + D-Galactose. Epimelibiose + H2O <=> D-Mannose + D-Galactose (R01329, EC 3.2.1.22). Catalysed by alpha-galactosidase: QTA57_03075.
Melibiitol <=> D-Sorbitol + D-Galactose. Melibiitol + H2O <=> D-Sorbitol + D-Galactose (R02926, EC 3.2.1.22). Catalysed by alpha-galactosidase: QTA57_03075.

## Modules complete in this genome
Galactonate degradation, De Ley-Doudoroff pathway, galactonate => glycerate-3P (M00552)
UDP-Galf biosynthesis, UDP-Glc => UDP-Galf (M01004)
